7,8-dihydroneopterin triphosphate biosynthesis in Brumicola pallidula DSM 14239 = ACAM 615

Class: Cofactor biosynthesis. Proteins placed by automatic annotation (unreviewed entries).

Sub-pathway: 7,8-dihydroneopterin triphosphate from GTP
Step 1 of 1: GTP cyclohydrolase I (EC 3.5.4.16). Genes: folE (GPAL_3708, K6YCT4)
  GTP + H2O = 7,8-dihydroneopterin 3'-triphosphate + formate + H(+) [RHEA:17473]
